Fatty acid activation in Nitrospira sp.
Subsystem of Nitrospira sp. isolate NOB03 (Dengtongchu/Genome-metabolic-model), a genome-scale metabolic model of Nitrospira sp.. It holds 5 reactions and 1 gene.
The model file names no subsystems; reactions are grouped by the subsystem or pathway that their identifiers have in BiGG, VMH, KEGG or MetaCyc, so a group may be only a fragment of its pathway.

reaction | equation | compartment | EC | gene rule | PMID
Fatty acid  CoA ligase  hexadecanoate | ATP + CoA + Hexadecanoate (n-C16:0) => AMP + Palmitoyl-CoA (n-C16:0CoA) + Diphosphate | cytosol | 6.2.1.3 | MEX5218350_1 | -
Fatty acid  CoA ligase  hexadecenoate | ATP + CoA + Hexadecenoate (n-C16:1) => AMP + Hexadecenoyl-CoA (n-C16:1CoA) + Diphosphate | cytosol | - | MEX5218350_1 | -
Fatty acid  CoA ligase  octadecanoate | ATP + CoA + Octadecanoate (n-C18:0) => AMP + Diphosphate + Stearoyl-CoA (n-C18:0CoA) | cytosol | 6.2.1.3 | - | -
Fatty acid  CoA ligase  octadecenoate | ATP + CoA + Octadecenoate (n-C18:1) => AMP + Octadecenoyl-CoA (n-C18:1CoA) + Diphosphate | cytosol | - | MEX5218350_1 | -
Fatty-acid--CoA ligase (octanoate) | ATP + CoA + Octanoate (n-C8:0) => AMP + Octanoyl-CoA (n-C8:0CoA) + Diphosphate | cytosol | 6.2.1.3 | - | -